One subsystem of EMBL GEMs Steroidobacter denitrificans DSM 18526, a genome-scale metabolic model of Steroidobacter denitrificans DSM 18526: 5 reactions and 2 genes.
The model file names no subsystems; reactions are grouped by the subsystem or pathway that their identifiers have in BiGG, VMH, KEGG or MetaCyc, so a group may be only a fragment of its pathway.

- Acetyl-CoA + Decanoyl CoA <=> 3-Oxododecanoyl-CoA + Coenzyme A in the cytosol. Acetyl CoA C acyltransferase  decanoyl CoA (EC 2.3.1.16), no gene assigned.
- Acetyl-CoA + Dodecanoyl CoA n C120CoA <=> 3-Oxotetradecanoyl-CoA + Coenzyme A in the cytosol. Acetyl CoA C acyltransferase  dodecanoyl CoA, no gene assigned.
- O2 + 2 2-Methylbutanoyl-CoA => 2 H2O + 2 Trans-2-Methylbut-2-enoyl-CoA in the cytosol. Acyl CoA dehydrogenase  2 methylbutnoyl CoA (EC 1.3.99.2), encoded by WP_066918738.1.
- Nicotinamide adenine dinucleotide + Decanoyl CoA <=> Trans-Dec-2-enoyl-CoA + H+ + Nicotinamide adenine dinucleotide - reduced in the cytosol. Acyl CoA dehydrogenase  decanoyl CoA (EC 1.1.1, 1.3.99.3), encoded by WP_066918738.1 or WP_066919714.1.
- Nicotinamide adenine dinucleotide + Dodecanoyl CoA n C120CoA <=> H+ + Nicotinamide adenine dinucleotide - reduced + Trans Dodec 2 enoyl CoA in the cytosol. Acyl CoA dehydrogenase  dodecanoyl CoA, encoded by WP_066918738.1 or WP_066919714.1.

Genes: WP_066918738.1, WP_066919714.1

Subsystem: Lipids